Organism: Candida viswanathii. Proteins placed by automatic annotation (unreviewed entries).

Sub-pathway: GMP from XMP (L-Gln route)
Step 1 of 1: GMP synthase (glutamine-hydrolyzing) (EC 6.3.5.2). Genes: GUA1_0 (Cantr_09877, A0A367YE56), GUA1_1 (Cantr_10527, A0A367YFQ8)
  XMP + L-glutamine + ATP + H2O = GMP + L-glutamate + AMP + diphosphate + 2 H(+) [RHEA:11680]

Pathway: GMP biosynthesis (purine metabolism) in Candida viswanathii.
